Gluconeogenesis in Lentilactobacillus kefiri

Class: Carbohydrate biosynthesis. Proteins placed by automatic annotation (unreviewed entries).

Member: glucose-6-phosphate isomerase (EC 5.3.1.9). Genes: pgi (LKE01_19860, A0A511DWE5)
  alpha-D-glucose 6-phosphate = beta-D-fructose 6-phosphate [RHEA:11816]
Member: triose-phosphate isomerase (EC 5.3.1.1). Genes: tpiA (LKE01_22310, A0A511DX52)
  D-glyceraldehyde 3-phosphate = dihydroxyacetone phosphate [RHEA:18585]
